EMBL GEMs Tumebacillus flagellatus GST4: Energy Metabolism
Organism: Tumebacillus flagellatus GST4
3 reactions and 3 genes.
The model file names no subsystems; reactions are grouped by the subsystem or pathway that their identifiers have in BiGG, VMH, KEGG or MetaCyc, so a group may be only a fragment of its pathway.

1. Menaquinone:FAD oxidoreductase (FADMQOR)
   FADH2 + Menaquinone 8 -> FAD + Menaquinol 8  (cytosol)
   Genes: WP_038087654.1 and WP_052036238.1 and WP_052036254.1

2. Flavodoxin : nadp reductase (FLNDPR2r)
   2 Flavodoxin reduced + H+ + NADH + 2 NADP+ <-> 2 Flavodoxin semi oxidized + NAD+ + 2 NADPH  (cytosol)

3. NAD:FAD oxidoreductase (NADFADOR)
   FADH2 + 2 NAD+ + Ferredoxin (reduced form 4:2) <-> FAD + 2 NADH + Ferredoxin (oxidized form 4:2)  (cytosol)
   Genes: WP_052036238.1 and WP_052036254.1